Organism: Hyphomonas pacifica. Proteins placed by automatic annotation (unreviewed entries).

Sub-pathway: heme O from protoheme
Step 1 of 1: heme o synthase (EC 2.5.1.141). Genes: ctaB (HY3_10720, A0A062U0P0)
  heme b + (2E,6E)-farnesyl diphosphate + H2O = Fe(II)-heme o + diphosphate [RHEA:28070]

Pathway: heme O biosynthesis (porphyrin-containing compound metabolism) in Hyphomonas pacifica.
